ABC transporters - Enterococcus rotai
KEGG pathway erx02010
Organism: Enterococcus rotai (Prokaryotes > Bacteria > Bacilli > Enterococcus)
Genes are placed on KEGG's reference pathway by orthology. The organism may not use every step.
Only part of this genome's gene assignments is listed here.
Class: Environmental Information Processing > Membrane transport

Interactions and regulation (reference wiring, genes placed by orthology)
* Orthophosphoric monoester is linked to ATZ35_02585 [phnC] (relation type not given).
* L-Aspartate/L-Glutamate/L-Glutamine is linked to the complex of ATZ35_13695 [peb1B] + glnQ (relation type not given).
* Molybdate is linked to ATZ35_10435 [modA] (relation type not given).
* L-Arginine/L-Lysine/L-Histidine is linked to glnQ (relation type not given).
* Betaine/Choline/L-Proline is linked to ATZ35_16020 [proW] (relation type not given).
* Betaine/Choline/L-Proline is linked to ATZ35_06810 [opuC] (relation type not given).
* L-Lysine is linked to ATZ35_02945 [lysX1] (relation type not given).
* D-Methionine is linked to ATZ35_09585 [metQ] (relation type not given).
* Zinc cation is linked to ATZ35_04705 [znuC] (relation type not given).
* Biotin is linked to cbiO (relation type not given).

Genes
* ATZ35_16020: glycine/betaine ABC transporter permease [K02001]
* ATZ35_10435: molybdenum ABC transporter substrate-binding protein [K02020]
* ATZ35_02585: phosphonate ABC transporter ATP-binding protein [K02041; EC 7.3.2.2]
* ATZ35_09585: metal ABC transporter substrate-binding protein [K02073]
* ATZ35_06810: glycine/betaine ABC transporter permease [K05845]
* ATZ35_04705: zinc ABC transporter ATP-binding protein [K09817; EC 7.2.2.20]
* ATZ35_13695: glutamine ABC transporter permease [K10040]
* glnQ (ATZ35_13685): aspartate/glutamate/glutamine transport system ATP-binding protein [K10041; EC 7.4.2.1]
* cbiO (ATZ35_03075): energy-coupling factor transport system ATP-binding protein [K16786; EC 7.-.-.-]
* ATZ35_02945: amino acid ABC transporter permease [K17073]
* ATZ35_08825: ABC transporter [K18887]
* ATZ35_11210: multidrug ABC transporter ATP-binding protein [K18889]
* ATZ35_10535: peptide ABC transporter ATP-binding protein [K20344]
* glnQ (ATZ35_08315): arginine/lysine/histidine transport system ATP-binding protein [K23060; EC 7.4.2.1]
